Organism: Pararhodobacter marinus. Proteins placed by automatic annotation (unreviewed entries).

Sub-pathway: L-kynurenine from L-tryptophan
Step 1 of 2: tryptophan 2,3-dioxygenase (EC 1.13.11.11). Genes: kynA (C4N9_08820, A0A2U2CAJ9)
  L-tryptophan + O2 = N-formyl-L-kynurenine [RHEA:24536]

Pathway: L-tryptophan degradation via kynurenine pathway (amino-acid degradation) in Pararhodobacter marinus.
